DUMP biosynthesis in Arsukibacterium tuosuense

Class: Pyrimidine metabolism. Proteins placed by automatic annotation (unreviewed entries).

Sub-pathway: dUMP from dCTP (dUTP route)
Step 1 of 2: dCTP deaminase (EC 3.5.4.13). Genes: dcd (SAMN06297280_0257, A0A285I1T5)
  dCTP + H2O + H(+) = dUTP + NH4(+) [RHEA:22680]
Step 2 of 2: dUTP diphosphatase (EC 3.6.1.23). Genes: dut (SAMN06297280_3135, A0A285J951)
  dUTP + H2O = dUMP + diphosphate + H(+) [RHEA:10248]
